Organism: Malikia granosa. Proteins placed by automatic annotation (unreviewed entries).

Member: 6-carboxytetrahydropterin synthase (EC 4.1.2.50). Genes: C6P64_13750 (A0A2S9K284)
  7,8-dihydroneopterin 3'-triphosphate + H2O = 6-carboxy-5,6,7,8-tetrahydropterin + triphosphate + acetaldehyde + 2 H(+) [RHEA:27966]
Member: 7-carboxy-7-deazaguanine synthase (EC 4.3.99.3). Genes: queE (C6P64_13755, A0A2S9K2F9)
  6-carboxy-5,6,7,8-tetrahydropterin + H(+) = 7-carboxy-7-carbaguanine + NH4(+) [RHEA:27974]
Member: 7-cyano-7-deazaguanine synthase (EC 6.3.4.20). Genes: queC (C6P64_06545, A0A2S9K687)
  7-carboxy-7-carbaguanine + NH4(+) + 2 ATP = 7-cyano-7-carbaguanine + 2 AMP + 2 diphosphate + 2 H(+) [RHEA:27982]

Pathway: 7-cyano-7-deazaguanine biosynthesis (purine metabolism) in Malikia granosa.
